Redox Metabolism in Rhodococcus rhodnii NBRC 100604
Subsystem of EMBL GEMs Rhodococcus rhodnii NBRC 100604, a genome-scale metabolic model of Rhodococcus rhodnii NBRC 100604. It holds 6 reactions and 10 genes.
The model file names no subsystems; reactions are grouped by the subsystem or pathway that their identifiers have in BiGG, VMH, KEGG or MetaCyc, so a group may be only a fragment of its pathway.

- Mycothiol (reduced) + Bimane → 2 H+ + Bimane conjugated mycothiol (mtb) in the cytosol. BMNMSHS, no gene assigned.
- ATP + L-Cysteine + 1D-myo-inositol 2-deoxy-D-glucopyranoside → AMP + 2 H+ + Diphosphate + Cys-1D-myo-inositol 2-deoxy-D-glucopyranoside in the cytosol. Cys-1D-myo-inositol 2-deoxy-D-glucopyranoside synthase, encoded by WP_010836315.1.
- 2 H+ [cytosol] + Menaquinol 8 [cytosol] + 0.5 O2 [cytosol] → H2O [cytosol] + Menaquinone 8 [cytosol] + 2 H+ [extracellular space]. CYTBD2, encoded by WP_010840205.1 and WP_010840207.1 and WP_010840208.1 and WP_040774483.1.
- Formyl-CoA + H2O → CoA + Formate + H+ in the cytosol. Formyl coa hydrolase (EC 3.1.2.10), encoded by WP_010838830.1.
- Hydrogen peroxide + Methanol → Formaldehyde + 2 H2O in the cytosol. Peroxidase (multiple substrates) (EC 1.11.1.7), encoded by WP_051111296.1.
- Formaldehyde + H2O + NAD+ → Formate + 2 H+ + NADH in the cytosol. Aldehyde dehydrogenase  formaldehyde  NAD (EC 1.2.1.46), encoded by WP_010840305.1 or WP_040773695.1 or WP_040774533.1.

Genes: WP_010840305.1, WP_040773695.1, WP_040774533.1, WP_010836315.1, WP_010840205.1, WP_010840207.1, WP_010840208.1, WP_040774483.1, WP_010838830.1, WP_051111296.1